Organism: Leucopsar rothschildi. Proteins placed by automatic annotation (unreviewed entries).

Member: diphthine--ammonia ligase (EC 6.3.1.14). Genes: Dph6 (LEUROT_R04345, A0A7K8EFN6)
  diphthine-[translation elongation factor 2] + NH4(+) + ATP = diphthamide-[translation elongation factor 2] + AMP + diphosphate + H(+) [RHEA:19753]
Member: 2-(3-amino-3-carboxypropyl)histidine synthase (EC 2.5.1.108). Genes: Dph1 (LEUROT_R00255, A0A7K8ELS9)
  L-histidyl-[translation elongation factor 2] + S-adenosyl-L-methionine = 2-[(3S)-amino-3-carboxypropyl]-L-histidyl-[translation elongation factor 2] + S-methyl-5'-thioadenosine + H(+) [RHEA:36783]
Member: diphthine methyl ester synthase (EC 2.1.1.314). Genes: Dph5 (LEUROT_R10593, A0A7K8EE65)
  2-[(3S)-amino-3-carboxypropyl]-L-histidyl-[translation elongation factor 2] + 4 S-adenosyl-L-methionine = diphthine methyl ester-[translation elongation factor 2] + 4 S-adenosyl-L-homocysteine + 3 H(+) [RHEA:42652]
Other members. Genes: Dph2 (LEUROT_R07050, A0A7K8EU63)

Pathway: peptidyl-diphthamide biosynthesis (protein modification) in Leucopsar rothschildi.
